XMP biosynthesis via de novo pathway in Flavobacterium seoulense

Class: Purine metabolism. Proteins placed by automatic annotation (unreviewed entries).

Sub-pathway: XMP from IMP
Step 1 of 1: IMP dehydrogenase (EC 1.1.1.205). Genes: guaB (FEM21_07080, A0A066WQN3)
  IMP + NAD(+) + H2O = XMP + NADH + H(+) [RHEA:11708]
